Clusters of the STRING functional association network
Organism: Methanothermobacter marburgensis str. Marburg

Arginine biosynthesis: argJ, argB, argH, argC, argG, argD
Chorismate metabolic process, and Tyrosine metabolism: tyrA, asp1, asp2, aroE, aroD, aroC, aroA, aroH, aroK, mfnA, pheA
Chorismate biosynthetic process: aroE, aroD, aroC, aroA, aroK
Methionine metabolic process, and Sulfur metabolism: ahcY, ADL57992.1, thrA, metE, ADL58839.1, ADL58840.1, hom
Nucleoside monophosphate biosynthetic process, and Pyrimidine metabolism: pyrB, ADL57624.1, surE, purD, argF, purB, nrdD, ADL57739.1, ADL57800.1, ADL57840.1, tmk, dcd, pyrE1, pyrF, guaB, purL1, purL2, purC, pyrG, purA, purF, ADL58626.1, ADL58627.1, guaAA, guaAB, thyA, prs, pyrI, pyrH, carB, carA, purO, upp, pyrC, purP, purM, pyrK, pyrD, apt, purL3, purE2
Ribonucleoside monophosphate metabolic process: pyrB, ADL57624.1, surE, purD, argF, purB, ADL57739.1, ADL57840.1, pyrE1, pyrF, guaB, purL1, purL2, purC, purA, purF, guaAA, guaAB, prs, pyrI, pyrH, carB, carA, purO, upp, pyrC, purP, purM, pyrK, pyrD, apt, purL3, purE2
Purine biosynthesis, and Phosphoribosyltransferase-like: ADL57624.1, surE, purD, purB, ADL57739.1, ADL57840.1, guaB, purL1, purL2, purC, purA, purF, guaAA, guaAB, prs, pyrH, purO, upp, purP, purM, apt, purL3, purE2
Purine biosynthesis, and Nucleoside phosphate catabolic process: ADL57624.1, surE, purD, purB, ADL57739.1, guaB, purL1, purL2, purC, purA, purF, guaAA, guaAB, purM, apt, purL3, purE2
GMP biosynthesis, and De novo AMP biosynthetic process: ADL57624.1, surE, purB, guaB, purA, guaAA, guaAB
De novo IMP biosynthetic process: purD, purL1, purL2, purC, purM, purL3, purE2
De novo UMP biosynthetic process: pyrB, argF, pyrE1, pyrF, pyrI, carB, carA, pyrC, pyrK, pyrD
Amino acid binding, and Carbamoyl-phosphate synthase (glutamine-hydrolyzing) activity: pyrB, argF, pyrI, carB, carA
De novo UMP biosynthetic process: pyrE1, pyrF, pyrC, pyrK, pyrD
Deoxyribonucleotide biosynthetic process, and Oxidoreductase activity, acting on CH or CH2 groups, disulfide as acceptor: nrdD, ADL57800.1, tmk, dcd, pyrG, ADL58626.1, ADL58627.1, thyA
Mixed, incl. Carbohydrate catabolic process, and Amine-lyase activity: ADL57779.1, ADL57784.1, ADL57797.1, fbp, eno, tgt, pdxT, apgM, ADL58534.1, pdxS, deoC, serA, gap, tpi, pgk2, ino, ADL59361.1
Carbohydrate catabolic process, and Gluconeogenesis: fbp, eno, tgt, apgM, ADL58534.1, deoC, serA, gap, tpi, pgk2, ADL59361.1
Glycolysis, and Gluconeogenesis: fbp, eno, deoC, gap, tpi, pgk2
Amine-lyase activity, and Streptomycin biosynthesis: ADL57779.1, ADL57784.1, pdxT, pdxS, ino
Carbon fixation pathways in prokaryotes, and 2-Oxocarboxylic acid metabolism: ilvE, ilvC, ilvH, ilvB, ilvD, leuA1, tfrA, ADL57798.1, acsA1, leuA2, leuC1, ADL57907.1, ADL57916.1, ADL57917.1, ADL57918.1, porB1, porA1, porD, porC, ADL57982.1, tfrB, fumA1, pycA, ADL58232.1, mdh, acsA2, porA2, porB2, sucD, ADL58680.1, ADL58681.1, ADL58682.1, acs, vorC, vorB, vorA1, vorA2, cimA, leuD1, ppcA, fumA2, korD, korA, korB, korC, sucC, pycB, ADL59078.1, ppsA2, leuC2, leuD2, leuB
Carbon fixation pathways in prokaryotes, and Valine, leucine and isoleucine biosynthesis: ilvE, ilvC, ilvH, ilvB, ilvD, leuA1, tfrA, ADL57798.1, acsA1, leuA2, leuC1, ADL57907.1, ADL57916.1, ADL57917.1, ADL57918.1, porB1, porA1, porD, porC, ADL57982.1, tfrB, fumA1, pycA, ADL58232.1, mdh, acsA2, porA2, porB2, sucD, cimA, leuD1, ppcA, fumA2, korD, korA, korB, korC, sucC, pycB, ADL59078.1, ppsA2, leuC2, leuD2, leuB
Carbon fixation pathways in prokaryotes: tfrA, acsA1, ADL57907.1, ADL57916.1, ADL57917.1, ADL57918.1, porB1, porA1, porD, porC, ADL57982.1, tfrB, fumA1, pycA, mdh, acsA2, porA2, porB2, sucD, ppcA, fumA2, korD, korA, korB, korC, sucC, pycB, ADL59078.1, ppsA2
Carbon fixation pathways in prokaryotes: acsA1, ADL57917.1, ADL57918.1, porB1, porA1, porD, porC, ADL57982.1, acsA2, porA2, porB2, korD, korA, korB, korC
Nitrotoluene degradation: ADL57917.1, ADL57918.1, porB1, porA1, porD, porC
2-oxoglutarate synthase activity, and Citrate cycle (TCA cycle): porA2, porB2, korD, korA, korB, korC
Ribosome: rps15p, rplX, rpl31e, rps19e, rpl11p, rpl1p, rplP0, rpl12p, rpl3p, rpl23p, rpl2p, rps19p, rpl22p, rpl29p, rps17p, rpl14p, rpl24p, rps4e, rpl5p, rps14p, rps8p, rpl6p, rpl32e, rpl19e, rpl18p, rps5p, rpl30p, rpl15p, rpl34E, rpl14e, rps13p, rps4p, rps11p, rpl18e, rpl13p, rps9p, rps2p, rpl7ae, rps28e, rpl24e, rps24e, rpl40e, rpl37e, rpl37ae, rpl15e, rps17e, eif5A, rpl30e, rps12p, rps7p, fusA, rps10p, rpl10e, map, rpl44e, rpl21E
Tricarboxylic acid cycle, and Fumarase C-terminus: tfrA, ADL57907.1, ADL57916.1, tfrB, fumA1, mdh, sucD, fumA2, sucC, ADL59078.1
Tricarboxylic acid cycle: tfrA, ADL57907.1, tfrB, sucD, sucC
Ribosome: rps15p, rplX, rpl31e, rps19e, rpl11p, rpl1p, rplP0, rpl12p, rpl3p, rpl23p, rpl2p, rps19p, rpl22p, rps17p, rpl14p, rpl24p, rps4e, rpl5p, rps14p, rpl6p, rpl32e, rpl19e, rpl18p, rps5p, rpl30p, rpl15p, rpl34E, rpl14e, rps13p, rps4p, rps11p, rpl18e, rpl13p, rps9p, rps2p, rpl7ae, rps28e, rpl24e, rps24e, rpl40e, rpl37ae, rpl15e, rps17e, eif5A, rpl30e, rps12p, rps7p, rps10p, rpl44e, rpl21E
Fumarase C-terminus, and Fumarate hydratase (Fumerase): ADL57916.1, fumA1, mdh, fumA2, ADL59078.1
Valine, leucine and isoleucine biosynthesis, and Homoaconitate hydratase activity: ilvE, ilvC, ilvH, ilvB, ilvD, leuA1, ADL57798.1, leuA2, leuC1, ADL58232.1, cimA, leuD1, leuC2, leuD2, leuB
Valine, leucine and isoleucine biosynthesis: ilvE, ilvC, ilvH, ilvB, ilvD, leuA1, ADL57798.1, cimA
Ribosome: rps15p, rplX, rpl31e, rps19e, rpl11p, rpl1p, rplP0, rpl12p, rpl3p, rpl23p, rpl2p, rps19p, rpl22p, rps17p, rpl14p, rpl24p, rps4e, rpl5p, rps14p, rpl6p, rpl32e, rpl19e, rpl18p, rps5p, rpl30p, rpl15p, rpl34E, rpl14e, rps13p, rps4p, rps11p, rpl18e, rpl13p, rps9p, rps2p, rpl7ae, rpl24e, rps24e, rpl37ae, rpl15e, rps17e, rpl30e, rps12p, rps7p, rpl21E
Leucine metabolic process, and Hydrolyase LeuD/HacB/DmdB: leuA2, leuC1, ADL58232.1, leuD1, leuC2, leuD2, leuB
rRNA-binding, and Large ribosomal subunit: rps15p, rpl11p, rpl1p, rplP0, rpl12p, rpl3p, rpl2p, rpl24p, rps14p, rpl6p, rpl32e, rps5p, rpl30p, rpl15p, rps13p, rps4p, rps11p, rpl18e, rpl13p, rps9p, rps2p, rpl7ae, rps12p, rps7p
Valine, leucine and isoleucine degradation, and Cupin domain: ADL58682.1, acs, vorC, vorB, vorA1, vorA2
